# Carbohydrate metabolism > nucleotide sugar biosynthesis > UDP-D-glucose 4-epimerase

Organism: Cucumis sativus
Source: MapMan bin assignment (MapMan store resource 536)

Genes assigned to this bin (3):
- csav3_4g006660
- csav3_5g001840
- csav3_5g003160

Identifier: 3.13.8
Parent bin: Carbohydrate metabolism > nucleotide sugar biosynthesis
